Taurine biosynthesis in Haemonchus contortus

Class: Organosulfur biosynthesis. Proteins placed by automatic annotation (unreviewed entries).

Sub-pathway: hypotaurine from L-cysteine
Step 1 of 2: cysteine dioxygenase (EC 1.13.11.20). Genes: A0A7I4XXX1, A0A7I5E793
  L-cysteine + O2 = 3-sulfino-L-alanine + H(+) [RHEA:20441]
